# DCAR_016292 targets (part 2 of 2)

Organism: Daucus carota
Source: PlantRegMap
Method: promoter scan with the factor's binding motif, no further support

Genes with the motif in their promoter, continued:
DCAR_016458, DCAR_016483, DCAR_016484, DCAR_016495, DCAR_016499, DCAR_016509, DCAR_016510, DCAR_016516, DCAR_016523, DCAR_016524, DCAR_016535, DCAR_016576, DCAR_016615, DCAR_016617, DCAR_016618, DCAR_016620, DCAR_016649, DCAR_016651, DCAR_016656, DCAR_016665, DCAR_016669, DCAR_016671, DCAR_016686, DCAR_016695, DCAR_016698,
DCAR_016702, DCAR_016704, DCAR_016705, DCAR_016713, DCAR_016715, DCAR_016716, DCAR_016722, DCAR_016731, DCAR_016736, DCAR_016743, DCAR_016751, DCAR_016768, DCAR_016779, DCAR_016793, DCAR_016798, DCAR_016801, DCAR_016816, DCAR_016818, DCAR_016829, DCAR_016832, DCAR_016848, DCAR_016853, DCAR_016854, DCAR_016855, DCAR_016858,
DCAR_016871, DCAR_016878, DCAR_016887, DCAR_016906, DCAR_016911, DCAR_016914, DCAR_016929, DCAR_016933, DCAR_016938, DCAR_016941, DCAR_016959, DCAR_016960, DCAR_016964, DCAR_016967, DCAR_016977, DCAR_016980, DCAR_016982, DCAR_016993, DCAR_017021, DCAR_017053, DCAR_017058, DCAR_017068, DCAR_017070, DCAR_017095, DCAR_017121,
DCAR_017123, DCAR_017132, DCAR_017134, DCAR_017136, DCAR_017144, DCAR_017156, DCAR_017166, DCAR_017178, DCAR_017181, DCAR_017203, DCAR_017204, DCAR_017238, DCAR_017247, DCAR_017258, DCAR_017259, DCAR_017272, DCAR_017276, DCAR_017304, DCAR_017305, DCAR_017312, DCAR_017320, DCAR_017331, DCAR_017345, DCAR_017355, DCAR_017365,
DCAR_017382, DCAR_017385, DCAR_017392, DCAR_017394, DCAR_017396, DCAR_017419, DCAR_017423, DCAR_017448, DCAR_017502, DCAR_017510, DCAR_017519, DCAR_017558, DCAR_017573, DCAR_017580, DCAR_017599, DCAR_017610, DCAR_017614, DCAR_017617, DCAR_017634, DCAR_017647, DCAR_017694, DCAR_017697, DCAR_017706, DCAR_017709, DCAR_017711,
DCAR_017723, DCAR_017724, DCAR_017726, DCAR_017748, DCAR_017761, DCAR_017769, DCAR_017785, DCAR_017791, DCAR_017792, DCAR_017798, DCAR_017799, DCAR_017806, DCAR_017810, DCAR_017822, DCAR_017824, DCAR_017825, DCAR_017831, DCAR_017838, DCAR_017839, DCAR_017853, DCAR_017855, DCAR_017865, DCAR_017880, DCAR_017885, DCAR_017896,
DCAR_017904, DCAR_017922, DCAR_017923, DCAR_017934, DCAR_017947, DCAR_017970, DCAR_017974, DCAR_017983, DCAR_017989, DCAR_018012, DCAR_018016, DCAR_018038, DCAR_018043, DCAR_018064, DCAR_018095, DCAR_018118, DCAR_018119, DCAR_018136, DCAR_018137, DCAR_018142, DCAR_018162, DCAR_018166, DCAR_018186, DCAR_018200, DCAR_018210,
DCAR_018220, DCAR_018221, DCAR_018234, DCAR_018250, DCAR_018294, DCAR_018301, DCAR_018302, DCAR_018304, DCAR_018306, DCAR_018317, DCAR_018325, DCAR_018327, DCAR_018365, DCAR_018366, DCAR_018380, DCAR_018385, DCAR_018403, DCAR_018407, DCAR_018417, DCAR_018420, DCAR_018426, DCAR_018443, DCAR_018449, DCAR_018465, DCAR_018489,
DCAR_018500, DCAR_018503, DCAR_018507, DCAR_018534, DCAR_018544, DCAR_018573, DCAR_018574, DCAR_018580, DCAR_018583, DCAR_018590, DCAR_018600, DCAR_018603, DCAR_018618, DCAR_018625, DCAR_018628, DCAR_018635, DCAR_018637, DCAR_018645, DCAR_018660, DCAR_018671, DCAR_018674, DCAR_018682, DCAR_018738, DCAR_018746, DCAR_018750,
DCAR_018752, DCAR_018754, DCAR_018790, DCAR_018792, DCAR_018801, DCAR_018813, DCAR_018815, DCAR_018823, DCAR_018825, DCAR_018826, DCAR_018827, DCAR_018855, DCAR_018874, DCAR_018879, DCAR_018883, DCAR_018893, DCAR_018899, DCAR_018907, DCAR_018920, DCAR_018923, DCAR_018940, DCAR_018952, DCAR_018958, DCAR_019000, DCAR_019003,
DCAR_019006, DCAR_019017, DCAR_019033, DCAR_019036, DCAR_019042, DCAR_019044, DCAR_019055, DCAR_019066, DCAR_019070, DCAR_019076, DCAR_019087, DCAR_019102, DCAR_019124, DCAR_019130, DCAR_019145, DCAR_019157, DCAR_019159, DCAR_019163, DCAR_019166, DCAR_019171, DCAR_019173, DCAR_019192, DCAR_019217, DCAR_019230, DCAR_019292,
DCAR_019305, DCAR_019310, DCAR_019312, DCAR_019317, DCAR_019323, DCAR_019364, DCAR_019376, DCAR_019377, DCAR_019378, DCAR_019385, DCAR_019403, DCAR_019405, DCAR_019412, DCAR_019423, DCAR_019434, DCAR_019442, DCAR_019445, DCAR_019451, DCAR_019465, DCAR_019466, DCAR_019467, DCAR_019489, DCAR_019493, DCAR_019506, DCAR_019523,
DCAR_019525, DCAR_019526, DCAR_019528, DCAR_019549, DCAR_019568, DCAR_019576, DCAR_019585, DCAR_019604, DCAR_019605, DCAR_019651, DCAR_019662, DCAR_019672, DCAR_019677, DCAR_019679, DCAR_019681, DCAR_019685, DCAR_019687, DCAR_019707, DCAR_019708, DCAR_019719, DCAR_019742, DCAR_019756, DCAR_019757, DCAR_019767, DCAR_019776,
DCAR_019777, DCAR_019778, DCAR_019779, DCAR_019787, DCAR_019788, DCAR_019792, DCAR_019793, DCAR_019802, DCAR_019806, DCAR_019808, DCAR_019821, DCAR_019830, DCAR_019843, DCAR_019848, DCAR_019865, DCAR_019887, DCAR_019892, DCAR_019894, DCAR_019900, DCAR_019902, DCAR_019913, DCAR_019918, DCAR_019923, DCAR_019925, DCAR_019935,
DCAR_019946, DCAR_019947, DCAR_019968, DCAR_019977, DCAR_019992, DCAR_019998, DCAR_020058, DCAR_020072, DCAR_020075, DCAR_020080, DCAR_020081, DCAR_020091, DCAR_020105, DCAR_020124, DCAR_020125, DCAR_020127, DCAR_020154, DCAR_020165, DCAR_020167, DCAR_020170, DCAR_020171, DCAR_020198, DCAR_020200, DCAR_020203, DCAR_020207,
DCAR_020218, DCAR_020236, DCAR_020242, DCAR_020243, DCAR_020269, DCAR_020276, DCAR_020279, DCAR_020339, DCAR_020356, DCAR_020358, DCAR_020372, DCAR_020387, DCAR_020390, DCAR_020393, DCAR_020425, DCAR_020432, DCAR_020437, DCAR_020439, DCAR_020444, DCAR_020470, DCAR_020475, DCAR_020490, DCAR_020496, DCAR_020503, DCAR_020508,
DCAR_020535, DCAR_020548, DCAR_020550, DCAR_020555, DCAR_020567, DCAR_020572, DCAR_020590, DCAR_020592, DCAR_020595, DCAR_020619, DCAR_020622, DCAR_020640, DCAR_020643, DCAR_020645, DCAR_020650, DCAR_020674, DCAR_020686, DCAR_020695, DCAR_020705, DCAR_020709, DCAR_020719, DCAR_020728, DCAR_020747, DCAR_020750, DCAR_020770,
DCAR_020789, DCAR_020795, DCAR_020804, DCAR_020832, DCAR_020848, DCAR_020876, DCAR_020877, DCAR_020883, DCAR_020885, DCAR_020902, DCAR_020919, DCAR_020922, DCAR_020929, DCAR_020931, DCAR_020940, DCAR_020955, DCAR_020967, DCAR_020968, DCAR_020974, DCAR_020976, DCAR_020990, DCAR_021020, DCAR_021043, DCAR_021045, DCAR_021051,
DCAR_021055, DCAR_021063, DCAR_021074, DCAR_021075, DCAR_021094, DCAR_021108, DCAR_021111, DCAR_021112, DCAR_021135, DCAR_021136, DCAR_021137, DCAR_021138, DCAR_021139, DCAR_021141, DCAR_021142, DCAR_021163, DCAR_021164, DCAR_021193, DCAR_021196, DCAR_021199, DCAR_021204, DCAR_021208, DCAR_021212, DCAR_021231, DCAR_021233,
DCAR_021239, DCAR_021245, DCAR_021258, DCAR_021261, DCAR_021266, DCAR_021270, DCAR_021286, DCAR_021314, DCAR_021326, DCAR_021331, DCAR_021358, DCAR_021362, DCAR_021373, DCAR_021388, DCAR_021391, DCAR_021412, DCAR_021424, DCAR_021432, DCAR_021434, DCAR_021435, DCAR_021439, DCAR_021442, DCAR_021479, DCAR_021492, DCAR_021495,
DCAR_021506, DCAR_021518, DCAR_021530, DCAR_021536, DCAR_021540, DCAR_021553, DCAR_021555, DCAR_021561, DCAR_021575, DCAR_021583, DCAR_021589, DCAR_021592, DCAR_021599, DCAR_021601, DCAR_021608, DCAR_021610, DCAR_021621, DCAR_021624, DCAR_021625, DCAR_021626, DCAR_021639, DCAR_021641, DCAR_021647, DCAR_021651, DCAR_021652,
DCAR_021656, DCAR_021662, DCAR_021664, DCAR_021677, DCAR_021680, DCAR_021683, DCAR_021687, DCAR_021692, DCAR_021722, DCAR_021729, DCAR_021734, DCAR_021745, DCAR_021762, DCAR_021779, DCAR_021782, DCAR_021818, DCAR_021819, DCAR_021821, DCAR_021834, DCAR_021847, DCAR_021859, DCAR_021900, DCAR_021904, DCAR_021907, DCAR_021908,
DCAR_021938, DCAR_021949, DCAR_021956, DCAR_021969, DCAR_021970, DCAR_021977, DCAR_021993, DCAR_021994, DCAR_021995, DCAR_021998, DCAR_022003, DCAR_022004, DCAR_022016, DCAR_022022, DCAR_022028, DCAR_022030, DCAR_022035, DCAR_022059, DCAR_022078, DCAR_022082, DCAR_022085, DCAR_022092, DCAR_022093, DCAR_022101, DCAR_022114,
DCAR_022115, DCAR_022133, DCAR_022138, DCAR_022139, DCAR_022143, DCAR_022151, DCAR_022170, DCAR_022172, DCAR_022195, DCAR_022196, DCAR_022198, DCAR_022200, DCAR_022201, DCAR_022203, DCAR_022205, DCAR_022207, DCAR_022209, DCAR_022211, DCAR_022213, DCAR_022215, DCAR_022217, DCAR_022218, DCAR_022220, DCAR_022222, DCAR_022224,
DCAR_022232, DCAR_022240, DCAR_022242, DCAR_022243, DCAR_022251, DCAR_022254, DCAR_022261, DCAR_022281, DCAR_022333, DCAR_022341, DCAR_022343, DCAR_022368, DCAR_022370, DCAR_022418, DCAR_022424, DCAR_022425, DCAR_022443, DCAR_022454, DCAR_022468, DCAR_022475, DCAR_022480, DCAR_022493, DCAR_022499, DCAR_022502, DCAR_022504,
DCAR_022510, DCAR_022527, DCAR_022555, DCAR_022561, DCAR_022565, DCAR_022578, DCAR_022583, DCAR_022598, DCAR_022601, DCAR_022602, DCAR_022609, DCAR_022611, DCAR_022622, DCAR_022623, DCAR_022625, DCAR_022628, DCAR_022630, DCAR_022654, DCAR_022666, DCAR_022669, DCAR_022675, DCAR_022682, DCAR_022683, DCAR_022689, DCAR_022690,
DCAR_022693, DCAR_022695, DCAR_022709, DCAR_022710, DCAR_022718, DCAR_022722, DCAR_022731, DCAR_022738, DCAR_022739, DCAR_022766, DCAR_022770, DCAR_022789, DCAR_022794, DCAR_022798, DCAR_022807, DCAR_022816, DCAR_022821, DCAR_022840, DCAR_022852, DCAR_022887, DCAR_022898, DCAR_022902, DCAR_022907, DCAR_022917, DCAR_022928,
DCAR_022933, DCAR_022938, DCAR_022952, DCAR_022960, DCAR_022970, DCAR_022972, DCAR_022985, DCAR_023008, DCAR_023010, DCAR_023011, DCAR_023017, DCAR_023020, DCAR_023022, DCAR_023027, DCAR_023041, DCAR_023047, DCAR_023048, DCAR_023052, DCAR_023053, DCAR_023068, DCAR_023071, DCAR_023110, DCAR_023114, DCAR_023125, DCAR_023128,
DCAR_023150, DCAR_023154, DCAR_023173, DCAR_023192, DCAR_023210, DCAR_023214, DCAR_023230, DCAR_023245, DCAR_023260, DCAR_023269, DCAR_023275, DCAR_023290, DCAR_023292, DCAR_023305, DCAR_023307, DCAR_023314, DCAR_023362, DCAR_023369, DCAR_023372, DCAR_023381, DCAR_023384, DCAR_023408, DCAR_023411, DCAR_023447, DCAR_023456,
DCAR_023463, DCAR_023468, DCAR_023484, DCAR_023487, DCAR_023495, DCAR_023506, DCAR_023521, DCAR_023528, DCAR_023537, DCAR_023575, DCAR_023596, DCAR_023611, DCAR_023615, DCAR_023619, DCAR_023628, DCAR_023632, DCAR_023640, DCAR_023641, DCAR_023646, DCAR_023653, DCAR_023660, DCAR_023680, DCAR_023686, DCAR_023693, DCAR_023708,
DCAR_023737, DCAR_023738, DCAR_023750, DCAR_023795, DCAR_023804, DCAR_023806, DCAR_023821, DCAR_023833, DCAR_023850, DCAR_023863, DCAR_023872, DCAR_023882, DCAR_023883, DCAR_023890, DCAR_023908, DCAR_023912, DCAR_023918, DCAR_023927, DCAR_023938, DCAR_023939, DCAR_023940, DCAR_023943, DCAR_023945, DCAR_023962, DCAR_023985,
DCAR_023989, DCAR_023992, DCAR_023994, DCAR_023995, DCAR_023998, DCAR_023999, DCAR_024007, DCAR_024013, DCAR_024021, DCAR_024046, DCAR_024047, DCAR_024065, DCAR_024070, DCAR_024101, DCAR_024120, DCAR_024126, DCAR_024132, DCAR_024143, DCAR_024150, DCAR_024152, DCAR_024154, DCAR_024155, DCAR_024165, DCAR_024189, DCAR_024199,
DCAR_024219, DCAR_024226, DCAR_024281, DCAR_024282, DCAR_024286, DCAR_024289, DCAR_024303, DCAR_024313, DCAR_024317, DCAR_024336, DCAR_024362, DCAR_024375, DCAR_024404, DCAR_024413, DCAR_024415, DCAR_024421, DCAR_024427, DCAR_024432, DCAR_024443, DCAR_024444, DCAR_024456, DCAR_024463, DCAR_024471, DCAR_024474, DCAR_024510,
DCAR_024513, DCAR_024522, DCAR_024542, DCAR_024545, DCAR_024546, DCAR_024549, DCAR_024558, DCAR_024559, DCAR_024574, DCAR_024577, DCAR_024579, DCAR_024582, DCAR_024584, DCAR_024594, DCAR_024602, DCAR_024605, DCAR_024610, DCAR_024611, DCAR_024614, DCAR_024629, DCAR_024636, DCAR_024639, DCAR_024640, DCAR_024659, DCAR_024663,
DCAR_024671, DCAR_024672, DCAR_024716, DCAR_024730, DCAR_024741, DCAR_024742, DCAR_024755, DCAR_024758, DCAR_024759, DCAR_024761, DCAR_024762, DCAR_024823, DCAR_024827, DCAR_024830, DCAR_024832, DCAR_024844, DCAR_024846, DCAR_024856, DCAR_024888, DCAR_024898, DCAR_024899, DCAR_024902, DCAR_024906, DCAR_024912, DCAR_024929,
DCAR_024947, DCAR_024949, DCAR_024963, DCAR_024968, DCAR_024985, DCAR_024991, DCAR_025006, DCAR_025029, DCAR_025030, DCAR_025032, DCAR_025034, DCAR_025037, DCAR_025042, DCAR_025046, DCAR_025061, DCAR_025092, DCAR_025093, DCAR_025102, DCAR_025112, DCAR_025122, DCAR_025138, DCAR_025139, DCAR_025140, DCAR_025145, DCAR_025165,
DCAR_025194, DCAR_025200, DCAR_025202, DCAR_025213, DCAR_025218, DCAR_025229, DCAR_025234, DCAR_025238, DCAR_025255, DCAR_025259, DCAR_025261, DCAR_025266, DCAR_025276, DCAR_025288, DCAR_025298, DCAR_025299, DCAR_025300, DCAR_025304, DCAR_025306, DCAR_025315, DCAR_025332, DCAR_025334, DCAR_025348, DCAR_025352, DCAR_025355,
DCAR_025438, DCAR_025441, DCAR_025450, DCAR_025457, DCAR_025462, DCAR_025466, DCAR_025474, DCAR_025477, DCAR_025491, DCAR_025496, DCAR_025500, DCAR_025501, DCAR_025504, DCAR_025506, DCAR_025515, DCAR_025520, DCAR_025525, DCAR_025535, DCAR_025560, DCAR_025564, DCAR_025567, DCAR_025569, DCAR_025574, DCAR_025580, DCAR_025614,
DCAR_025619, DCAR_025621, DCAR_025636, DCAR_025639, DCAR_025645, DCAR_025646, DCAR_025665, DCAR_025672, DCAR_025674, DCAR_025702, DCAR_025710, DCAR_025712, DCAR_025718, DCAR_025727, DCAR_025734, DCAR_025744, DCAR_025750, DCAR_025751, DCAR_025752, DCAR_025770, DCAR_025780, DCAR_025790, DCAR_025813, DCAR_025818, DCAR_025831,
DCAR_025836, DCAR_025839, DCAR_025856, DCAR_025858, DCAR_025863, DCAR_025869, DCAR_025873, DCAR_025877, DCAR_025893, DCAR_025902, DCAR_025906, DCAR_025927, DCAR_025928, DCAR_025936, DCAR_025976, DCAR_025978, DCAR_025983, DCAR_026001, DCAR_026009, DCAR_026030, DCAR_026031, DCAR_026032, DCAR_026038, DCAR_026041, DCAR_026058,
DCAR_026070, DCAR_026082, DCAR_026086, DCAR_026095, DCAR_026096, DCAR_026126, DCAR_026132, DCAR_026145, DCAR_026161, DCAR_026163, DCAR_026166, DCAR_026167, DCAR_026168, DCAR_026181, DCAR_026201, DCAR_026202, DCAR_026209, DCAR_026226, DCAR_026234, DCAR_026255, DCAR_026257, DCAR_026258, DCAR_026275, DCAR_026280, DCAR_026284,
DCAR_026291, DCAR_026313, DCAR_026319, DCAR_026326, DCAR_026327, DCAR_026330, DCAR_026333, DCAR_026334, DCAR_026336, DCAR_026350, DCAR_026354, DCAR_026360, DCAR_026365, DCAR_026374, DCAR_026375, DCAR_026380, DCAR_026387, DCAR_026395, DCAR_026405, DCAR_026408, DCAR_026417, DCAR_026418, DCAR_026421, DCAR_026423, DCAR_026425,
DCAR_026426, DCAR_026427, DCAR_026429, DCAR_026437, DCAR_026440, DCAR_026442, DCAR_026443, DCAR_026447, DCAR_026449, DCAR_026456, DCAR_026472, DCAR_026477, DCAR_026478, DCAR_026485, DCAR_026495, DCAR_026504, DCAR_026506, DCAR_026516, DCAR_026523, DCAR_026525, DCAR_026566, DCAR_026568, DCAR_026569, DCAR_026589, DCAR_026592,
DCAR_026595, DCAR_026603, DCAR_026620, DCAR_026625, DCAR_026626, DCAR_026627, DCAR_026633, DCAR_026657, DCAR_026663, DCAR_026668, DCAR_026679, DCAR_026698, DCAR_026714, DCAR_026725, DCAR_026727, DCAR_026736, DCAR_026748, DCAR_026752, DCAR_026760, DCAR_026768, DCAR_026770, DCAR_026804, DCAR_026805, DCAR_026818, DCAR_026877,
DCAR_026883, DCAR_026886, DCAR_026898, DCAR_026904, DCAR_026922, DCAR_026964, DCAR_026967, DCAR_026976, DCAR_026988, DCAR_026989, DCAR_026991, DCAR_026999, DCAR_027025, DCAR_027047, DCAR_027054, DCAR_027075, DCAR_027088, DCAR_027091, DCAR_027092, DCAR_027118, DCAR_027165, DCAR_027174, DCAR_027184, DCAR_027185, DCAR_027189,
DCAR_027227, DCAR_027245, DCAR_027247, DCAR_027260, DCAR_027262, DCAR_027266, DCAR_027295, DCAR_027311, DCAR_027314, DCAR_027320, DCAR_027340, DCAR_027353, DCAR_027354, DCAR_027363, DCAR_027366, DCAR_027373, DCAR_027376, DCAR_027383, DCAR_027405, DCAR_027412, DCAR_027428, DCAR_027434, DCAR_027453, DCAR_027454, DCAR_027459,
DCAR_027462, DCAR_027474, DCAR_027511, DCAR_027512, DCAR_027515, DCAR_027523, DCAR_027525, DCAR_027540, DCAR_027563, DCAR_027579, DCAR_027602, DCAR_027604, DCAR_027618, DCAR_027620, DCAR_027631, DCAR_027633, DCAR_027659, DCAR_027660, DCAR_027661, DCAR_027678, DCAR_027686, DCAR_027695, DCAR_027699, DCAR_027719, DCAR_027751,
DCAR_027762, DCAR_027772, DCAR_027773, DCAR_027774, DCAR_027778, DCAR_027779, DCAR_027795, DCAR_027798, DCAR_027801, DCAR_027805, DCAR_027814, DCAR_027821, DCAR_027828, DCAR_027833, DCAR_027859, DCAR_027866, DCAR_027870, DCAR_027872, DCAR_027874, DCAR_027884, DCAR_027895, DCAR_027896, DCAR_027898, DCAR_027901, DCAR_027920,
DCAR_027927, DCAR_027968, DCAR_027986, DCAR_027987, DCAR_027993, DCAR_028005, DCAR_028010, DCAR_028012, DCAR_028022, DCAR_028025, DCAR_028041, DCAR_028046, DCAR_028054, DCAR_028068, DCAR_028087, DCAR_028097, DCAR_028107, DCAR_028109, DCAR_028114, DCAR_028125, DCAR_028148, DCAR_028151, DCAR_028162, DCAR_028164, DCAR_028166,
DCAR_028178, DCAR_028203, DCAR_028210, DCAR_028222, DCAR_028225, DCAR_028249, DCAR_028262, DCAR_028283, DCAR_028288, DCAR_028308, DCAR_028323, DCAR_028330, DCAR_028348, DCAR_028361, DCAR_028367, DCAR_028368, DCAR_028376, DCAR_028380, DCAR_028381, DCAR_028408, DCAR_028421, DCAR_028442, DCAR_028445, DCAR_028446, DCAR_028448,
DCAR_028453, DCAR_028454, DCAR_028477, DCAR_028504, DCAR_028537, DCAR_028539, DCAR_028549, DCAR_028568, DCAR_028572, DCAR_028574, DCAR_028583, DCAR_028602, DCAR_028610, DCAR_028621, DCAR_028631, DCAR_028655, DCAR_028657, DCAR_028658, DCAR_028662, DCAR_028685, DCAR_028689, DCAR_028695, DCAR_028696, DCAR_028701, DCAR_028704,
DCAR_028710, DCAR_028715, DCAR_028718, DCAR_028746, DCAR_028747, DCAR_028758, DCAR_028761, DCAR_028762, DCAR_028764, DCAR_028777, DCAR_028782, DCAR_028785, DCAR_028788, DCAR_028794, DCAR_028828, DCAR_028840, DCAR_028844, DCAR_028864, DCAR_028889, DCAR_028890, DCAR_028892, DCAR_028896, DCAR_028898, DCAR_028900, DCAR_028901,
DCAR_028902, DCAR_028903, DCAR_028905, DCAR_028911, DCAR_028922, DCAR_028927, DCAR_028928, DCAR_028937, DCAR_028944, DCAR_028954, DCAR_028969, DCAR_028972, DCAR_028988, DCAR_028992, DCAR_029004, DCAR_029007, DCAR_029026, DCAR_029033, DCAR_029052, DCAR_029075, DCAR_029076, DCAR_029094, DCAR_029098, DCAR_029102, DCAR_029119,
DCAR_029140, DCAR_029142, DCAR_029144, DCAR_029170, DCAR_029203, DCAR_029206, DCAR_029236, DCAR_029239, DCAR_029243, DCAR_029246, DCAR_029247, DCAR_029248, DCAR_029262, DCAR_029274, DCAR_029287, DCAR_029289, DCAR_029293, DCAR_029312, DCAR_029358, DCAR_029364, DCAR_029367, DCAR_029374, DCAR_029386, DCAR_029393, DCAR_029415,
DCAR_029427, DCAR_029433, DCAR_029449, DCAR_029460, DCAR_029467, DCAR_029469, DCAR_029471, DCAR_029478, DCAR_029481, DCAR_029489, DCAR_029496, DCAR_029500, DCAR_029507, DCAR_029510, DCAR_029523, DCAR_029570, DCAR_029571, DCAR_029572, DCAR_029590, DCAR_029594, DCAR_029596, DCAR_029602, DCAR_029663, DCAR_029674, DCAR_029692,
DCAR_029705, DCAR_029707, DCAR_029727, DCAR_029732, DCAR_029733, DCAR_029743, DCAR_029770, DCAR_029784, DCAR_029789, DCAR_029799, DCAR_029807, DCAR_029808, DCAR_029810, DCAR_029838, DCAR_029871, DCAR_029881, DCAR_029891, DCAR_029894, DCAR_029916, DCAR_029950, DCAR_029951, DCAR_029953, DCAR_029969, DCAR_029983, DCAR_029987,
DCAR_030021, DCAR_030029, DCAR_030039, DCAR_030040, DCAR_030044, DCAR_030057, DCAR_030060, DCAR_030063, DCAR_030065, DCAR_030079, DCAR_030083, DCAR_030084, DCAR_030103, DCAR_030107, DCAR_030120, DCAR_030121, DCAR_030123, DCAR_030127, DCAR_030128, DCAR_030134, DCAR_030148, DCAR_030156, DCAR_030175, DCAR_030183, DCAR_030187,
DCAR_030188, DCAR_030217, DCAR_030219, DCAR_030245, DCAR_030258, DCAR_030309, DCAR_030365, DCAR_030366, DCAR_030367, DCAR_030371, DCAR_030414, DCAR_030415, DCAR_030418, DCAR_030423, DCAR_030452, DCAR_030457, DCAR_030484, DCAR_030485, DCAR_030488, DCAR_030489, DCAR_030504, DCAR_030510, DCAR_030513, DCAR_030516, DCAR_030521,
DCAR_030529, DCAR_030534, DCAR_030547, DCAR_030548, DCAR_030555, DCAR_030558, DCAR_030566, DCAR_030581, DCAR_030588, DCAR_030589, DCAR_030602, DCAR_030617, DCAR_030643, DCAR_030667, DCAR_030686, DCAR_030697, DCAR_030702, DCAR_030705, DCAR_030710, DCAR_030730, DCAR_030749, DCAR_030758, DCAR_030763, DCAR_030772, DCAR_030786,
DCAR_030797, DCAR_030798, DCAR_030816, DCAR_030822, DCAR_030825, DCAR_030877, DCAR_030888, DCAR_030894, DCAR_030895, DCAR_030904, DCAR_030909, DCAR_030911, DCAR_030935, DCAR_030960, DCAR_030968, DCAR_030972, DCAR_030973, DCAR_030975, DCAR_030993, DCAR_031005, DCAR_031051, DCAR_031055, DCAR_031082, DCAR_031111, DCAR_031137,
DCAR_031153, DCAR_031154, DCAR_031175, DCAR_031179, DCAR_031182, DCAR_031190, DCAR_031194, DCAR_031200, DCAR_031218, DCAR_031229, DCAR_031233, DCAR_031249, DCAR_031253, DCAR_031274, DCAR_031299, DCAR_031301, DCAR_031328, DCAR_031351, DCAR_031379, DCAR_031381, DCAR_031420, DCAR_031423, DCAR_031445, DCAR_031451, DCAR_031452,
DCAR_031456, DCAR_031478, DCAR_031484, DCAR_031494, DCAR_031509, DCAR_031519, DCAR_031569, DCAR_031570, DCAR_031572, DCAR_031573, DCAR_031578, DCAR_031580, DCAR_031597, DCAR_031604, DCAR_031638, DCAR_031640, DCAR_031641, DCAR_031656, DCAR_031659, DCAR_031674, DCAR_031680, DCAR_031681, DCAR_031710, DCAR_031734, DCAR_031739,
DCAR_031749, DCAR_031752, DCAR_031778, DCAR_031785, DCAR_031791, DCAR_031794, DCAR_031798, DCAR_031809, DCAR_031813, DCAR_031818, DCAR_031821, DCAR_031822, DCAR_031823, DCAR_031832, DCAR_031839, DCAR_031847, DCAR_031861, DCAR_031873, DCAR_031875, DCAR_031876, DCAR_031877, DCAR_031879, DCAR_031898, DCAR_031924, DCAR_031928,
DCAR_031930, DCAR_031970, DCAR_031989, DCAR_031993, DCAR_032037, DCAR_032042, DCAR_032060, DCAR_032062, DCAR_032096, DCAR_032106, DCAR_032117, DCAR_032128, DCAR_032129, DCAR_032132, DCAR_032133, DCAR_032135, DCAR_032136, DCAR_032138, DCAR_032145, DCAR_032146, DCAR_032153, DCAR_032174, DCAR_032179, DCAR_032183, DCAR_032185,
DCAR_032208, DCAR_032211, DCAR_032213, DCAR_032220, DCAR_032224, DCAR_032239, DCAR_032258, DCAR_032260, DCAR_032279, DCAR_032285, DCAR_032289, DCAR_032294, DCAR_032302, DCAR_032319, DCAR_032320, DCAR_032336, DCAR_032371, DCAR_032382, DCAR_032392, DCAR_032394, DCAR_032396, DCAR_032397, DCAR_032419, DCAR_032425, DCAR_032426,
DCAR_032437, DCAR_032440, DCAR_032445, DCAR_032455, DCAR_032461, DCAR_032474, DCAR_032517
